Coenzyme metabolism > iron-sulfur cluster assembly machinery > plastidial SUF system > assembly phase > SUF-BCD scaffold complex > component SUF-D
Ananas comosus, MapMan bin assignment (PLAZA 5.0)

Identifier: 7.11.1.1.1.3
Parent bin: Coenzyme metabolism > iron-sulfur cluster assembly machinery > plastidial SUF system > assembly phase > SUF-BCD scaffold complex

Genes assigned to this bin (1):
- LOC109727629 (protein ABCI7, chloroplastic)
